A KEGG organism pathway
Organism: Oryza brachyantha (malo sina) (Eukaryotes > Plants > Monocots > Grass family)
Genes are placed on KEGG's reference pathway by orthology. The organism may not use every step.

[Reaction sequence 1]
1. Dolichyl phosphate => N-Acetyl-D-glucosaminyldiphosphodolichol. UDP-N-acetyl-alpha-D-glucosamine + Dolichyl phosphate <=> UMP + N-Acetyl-D-glucosaminyldiphosphodolichol (R05969, EC 2.7.8.15). Catalysed by UDP-N-acetylglucosamine--dolichyl-phosphate N-acetylglucosaminephosphotransferase: 102718856.
2. N-Acetyl-D-glucosaminyldiphosphodolichol => N,N'-Chitobiosyldiphosphodolichol. UDP-N-acetyl-D-glucosamine + N-Acetyl-D-glucosaminyldiphosphodolichol <=> UDP + N,N'-Chitobiosyldiphosphodolichol (R05970, EC 2.4.1.141). Catalysed by beta-1,4-N-acetylglucosaminyltransferase: 107303631, 102720594; beta-1,4-N-acetylglucosaminyltransferase: 102701611.
3. N,N'-Chitobiosyldiphosphodolichol => (GlcNAc)2 (Man)1 (PP-Dol)1. GDP-D-mannose + N,N'-Chitobiosyldiphosphodolichol <=> GDP + G00003 (R05972, EC 2.4.1.142). Catalysed by beta-1,4-mannosyltransferase: 102709541.
4. (GlcNAc)2 (Man)1 (PP-Dol)1 => (GlcNAc)2 (Man)2 (PP-Dol)1. GDP-D-mannose + G00003 <=> GDP + G00004 (R05973, EC 2.4.1.132). Catalysed by alpha-1,3/alpha-1,6-mannosyltransferase: 102720873.
5. (GlcNAc)2 (Man)2 (PP-Dol)1 => (GlcNAc)2 (Man)3 (PP-Dol)1. GDP-D-mannose + G00004 <=> GDP + G00005 (R06238, EC 2.4.1.257). Catalysed by alpha-1,3/alpha-1,6-mannosyltransferase: 102720873.
6. (GlcNAc)2 (Man)3 (PP-Dol)1 => (GlcNAc)2 (Man)4 (PP-Dol)1. G00005 + GDP-D-mannose <=> G10526 + GDP (R06127, EC 2.4.1.131). Catalysed by alpha-1,2-mannosyltransferase: 102720847.
7. (GlcNAc)2 (Man)4 (PP-Dol)1 => (GlcNAc)2 (Man)5 (PP-Dol)1. G10526 + GDP-D-mannose <=> G00006 + GDP (R06128, EC 2.4.1.131). Catalysed by alpha-1,2-mannosyltransferase: 102720847.
8. (GlcNAc)2 (Man)5 (PP-Dol)1 => (GlcNAc)2 (Man)6 (PP-Dol)1. Dolichyl phosphate D-mannose + G00006 <=> Dolichyl phosphate + G10595 (R06258, EC 2.4.1.258). Catalysed by alpha-1,3-mannosyltransferase: 102705966.
9. (GlcNAc)2 (Man)6 (PP-Dol)1 => (GlcNAc)2 (Man)7 (PP-Dol)1. Dolichyl phosphate D-mannose + G10595 <=> Dolichyl phosphate + G10596 (R06259, EC 2.4.1.259). Catalysed by alpha-1,2-mannosyltransferase: 102707263.
10. (GlcNAc)2 (Man)7 (PP-Dol)1 => (GlcNAc)2 (Man)8 (PP-Dol)1. Dolichyl phosphate D-mannose + G10596 <=> Dolichyl phosphate + G10597 (R06260, EC 2.4.1.260). Catalysed by alpha-1,6-mannosyltransferase: 102708889.
11. (GlcNAc)2 (Man)8 (PP-Dol)1 => (GlcNAc)2 (Man)9 (PP-Dol)1. Dolichyl phosphate D-mannose + G10597 <=> Dolichyl phosphate + G00007 (R06261, EC 2.4.1.261). Catalysed by alpha-1,2-mannosyltransferase: 102707263.
12. From the substrate of step 1: Dolichyl phosphate => Dolichyl beta-D-glucosyl phosphate. UDP-glucose + Dolichyl phosphate <=> UDP + Dolichyl beta-D-glucosyl phosphate (R01005, EC 2.4.1.117). Catalysed by dolichyl-phosphate beta-glucosyltransferase: 102709915.
13. Dolichyl beta-D-glucosyl phosphate + (GlcNAc)2 (Man)9 (PP-Dol)1 => (Glc)1 (GlcNAc)2 (Man)9 (PP-Dol)1. Dolichyl D-glucosyl phosphate + G00007 <=> Dolichyl phosphate + G10598 (R06262, EC 2.4.1.267). Catalysed by alpha-1,3-glucosyltransferase: 102718344.
14. (Glc)1 (GlcNAc)2 (Man)9 (PP-Dol)1 => (Glc)2 (GlcNAc)2 (Man)9 (PP-Dol)1. Dolichyl D-glucosyl phosphate + G10598 <=> Dolichyl phosphate + G10599 (R06263, EC 2.4.1.265). Catalysed by alpha-1,3-glucosyltransferase: 102718622.
15. (Glc)2 (GlcNAc)2 (Man)9 (PP-Dol)1 => (Glc)3 (GlcNAc)2 (Man)9 (PP-Dol)1. Dolichyl D-glucosyl phosphate + G10599 <=> Dolichyl phosphate + G00008 (R06264, EC 2.4.1.256). Catalysed by alpha-1,2-glucosyltransferase: 102720597.

[Reaction sequence 2]
1. (Glc)3 (GlcNAc)2 (Man)9 (Asn)1 => (Glc)2 (GlcNAc)2 (Man)9 (Asn)1. H2O + G00009 <=> beta-D-Glucose + G00171 (R05979, EC 3.2.1.106). Catalysed by mannosyl-oligosaccharide glucosidase: 102711038.
2. (Glc)2 (GlcNAc)2 (Man)9 (Asn)1 => (Glc)1 (GlcNAc)2 (Man)9 (Asn)1. H2O + G00171 <=> D-Glucose + G00010 (R05980, EC 3.2.1.207). Catalysed by mannosyl-oligosaccharide alpha-1,3-glucosidase: 102701426.
3. (Glc)1 (GlcNAc)2 (Man)9 (Asn)1 => (GlcNAc)2 (Man)9 (Asn)1. H2O + G00010 <=> D-Glucose + G00011 (R05981, EC 3.2.1.207). Catalysed by mannosyl-oligosaccharide alpha-1,3-glucosidase: 102701426.
4. (GlcNAc)2 (Man)9 (Asn)1 => (GlcNAc)2 (Man)8 (Asn)1. H2O + G00011 <=> D-Mannose + G10694 (R06722, EC 3.2.1.209). Catalysed by endoplasmic reticulum Man9GlcNAc2 1,2-alpha-mannosidase: 102699961.
5. (GlcNAc)2 (Man)8 (Asn)1 => (GlcNAc)2 (Man)5 (Asn)1. G10694 + 3 H2O <=> G00012 + 3 D-Mannose (R12479, EC 3.2.1.113). Catalysed by mannosyl-oligosaccharide alpha-1,2-mannosidase: 102715848.

[Further reactions]
(GlcNAc)3 (Man)5 (Asn)1 => (GlcNAc)3 (Man)3 (Asn)1. G00013 + 2 H2O <=> G00014 + 2 alpha-D-Mannose (R05984, EC 3.2.1.114). Catalysed by alpha-mannosidase II: 102707404.
(GlcNAc)3 (Man)3 (Asn)1 => (GlcNAc)4 (Man)3 (Asn)1. UDP-N-acetyl-D-glucosamine + G00014 <=> UDP + G00015 (R05985, EC 2.4.1.143). Catalysed by alpha-1,6-mannosyl-glycoprotein beta-1,2-N-acetylglucosaminyltransferase: 102702352.
(GlcNAc)4 (Man)3 (Asn)1 => (GlcNAc)5 (Man)3 (Asn)1. UDP-N-acetyl-D-glucosamine + G00015 <=> UDP + G00019 (R05986, EC 2.4.1.144). Catalysed by beta-1,4-mannosyl-glycoprotein beta-1,4-N-acetylglucosaminyltransferase: 102715176, 102714888, 102700049, 102720384.
(Glc)3 (GlcNAc)2 (Man)9 (PP-Dol)1 + Protein asparagine => Dolichyl diphosphate + (Glc)3 (GlcNAc)2 (Man)9 (Asn)1. Protein asparagine + G00008 <=> Dolichyl diphosphate + G00009 (R05976, EC 2.4.99.18). Catalysed by dolichyl-diphosphooligosaccharide---protein glycosyltransferase: 102709366, 102717794; dolichyl-diphosphooligosaccharide---protein glycosyltransferase subunit 1 (ribophorin I): 102704244, 102712988; dolichyl-diphosphooligosaccharide---protein glycosyltransferase subunit 2 (ribophorin II): 102703457; dolichyl-diphosphooligosaccharide---protein glycosyltransferase subunit DAD1/OST2: 102715567; dolichyl-diphosphooligosaccharide---protein glycosyltransferase subunit DDOST/WBP1: 102713923; dolichyl-diphosphooligosaccharide---protein glycosyltransferase subunit MAGT1/TUSC3: 102713885; oligosaccharyltransferase complex subunit OSTC: 121053531; transmembrane protein 258: 102700064.
GDP-mannose + Dolichyl phosphate => Dolichyl phosphate D-mannose. GDP-mannose + Dolichyl phosphate <=> GDP + Dolichyl phosphate D-mannose (R01009, EC 2.4.1.83). Catalysed by dolichol-phosphate mannosyltransferase: 102714904; dolichol-phosphate mannosyltransferase subunit 3: 102707337.
(GlcNAc)2 (Man)5 (Asn)1 => (GlcNAc)3 (Man)5 (Asn)1. UDP-N-acetyl-D-glucosamine + G00012 <=> UDP + G00013 (R05983, EC 2.4.1.101). Catalysed by alpha-1,3-mannosyl-glycoprotein beta-1,2-N-acetylglucosaminyltransferase: 102714347.
Dolichyl diphosphate => Dolichyl phosphate. Dolichyl diphosphate + H2O <=> Dolichyl phosphate + Orthophosphate (R01004, EC 3.6.1.43). Catalysed by dolichyldiphosphatase: 102705513.
Polyprenol => Dolichol. Dolichol + NADP+ <=> Polyprenol + NADPH + H+ (R12299, EC 1.3.1.94). Catalysed by 3-oxo-5-alpha-steroid 4-dehydrogenase 3 / polyprenol reductase: 102708235.
ditrans,polycis-Polyprenal => Dolichal. Dolichal + NADP+ <=> ditrans,polycis-Polyprenal + NADPH + H+ (R13444, EC 1.3.1.94). Catalysed by 3-oxo-5-alpha-steroid 4-dehydrogenase 3 / polyprenol reductase: 102708235.

[Interactions and regulation (reference wiring, genes placed by orthology)]
102699961 [MAN1B] is linked to 102715848 [MAN1A_C] (relation type not given).
102715848 [MAN1A_C] is linked to 102714347 [MGAT1] (relation type not given).

Name of this pathway: N-Glycan biosynthesis - Oryza brachyantha (malo sina)
KEGG pathway obr00510
Class: Metabolism > Glycan biosynthesis and metabolism

N-glycans or asparagine-linked glycans are major constituents of glycoproteins in eukaryotes. N-glycans are covalently attached to asparagine with the consensus sequence of Asn-X-Ser/Thr by an N-glycosidic bond, GlcNAc b1- Asn. Biosynthesis of N-glycans begins on the cytoplasmic face of the ER membrane with the transferase reaction of UDP-GlcNAc and the lipid-like precursor P-Dol (dolichol phosphate) to generate GlcNAc a1- PP-Dol. After sequential addition of monosaccharides by ALG glycosyltransferases, the N-glycan precursor is attached by the OST (oligosaccharyltransferase) complex to the polypeptide chain that is being synthesized and translocated through the ER membrane. The protein-bound N-glycan precursor is subsequently trimmed, extended, and modified in the ER and Golgi by a complex series of reactions catalyzed by membrane-bound glycosidases and glycosyltransferases. N-glycans thus synthesized are classified into three types: high-mannose type, complex type, and hybrid type. Defects in N-glycan biosynthesis lead to a variety of human diseases known as congenital disorders of glycosylation.

[Modules complete in this genome]
N-glycan precursor biosynthesis (M00055)
N-glycosylation by oligosaccharyltransferase (M00072)
N-glycan precursor trimming (M00073)
